Chromatin organisation > histone chaperone activities > FACT histone chaperone complex
Malus domestica, MapMan bin assignment (PLAZA 5.0)

Identifier: 12.2.2
Parent bin: Chromatin organisation > histone chaperone activities
Child terms with annotated genes: Chromatin organisation > histone chaperone activities > FACT histone chaperone complex > component SPT16 (4); Chromatin organisation > histone chaperone activities > FACT histone chaperone complex > component SSRP (2)

Chromatin organisation > histone chaperone activities > FACT histone chaperone complex > component SPT16 (4):
MD04G1188700, MD04G1188800, MD12G1201500, MD12G1201600

Chromatin organisation > histone chaperone activities > FACT histone chaperone complex > component SSRP (2):
MD09G1047500, MD17G1047600
